A KEGG organism pathway
Organism: Rhizobium etli bv. mimosae Mim1 (Prokaryotes > Bacteria > Alphaproteobacteria > Rhizobium)
Projected from a reference pathway through KEGG orthologs, so not all of it need apply to this organism.

## Reaction sequence 1 (genes listed for only part of it)
(1) Pyruvate => (R)-2-Methylmalate. Reaction R07399. No gene is listed for this step.
(2) (R)-2-Methylmalate <=> 2-Methylmaleate. (R)-2-Methylmalate <=> 2-Methylmaleate + H2O (R03896, EC 4.2.1.35). Catalysed by 3-isopropylmalate/(R)-2-methylmalate dehydratase large subunit: leuC (REMIM1_CH04058); 3-isopropylmalate/(R)-2-methylmalate dehydratase small subunit: leuD (REMIM1_CH04208).
(3) 2-Methylmaleate <=> D-erythro-3-Methylmalate. 2-Methylmaleate + H2O <=> D-erythro-3-Methylmalate (R03898, EC 4.2.1.35). Catalysed by 3-isopropylmalate/(R)-2-methylmalate dehydratase large subunit: leuC; 3-isopropylmalate/(R)-2-methylmalate dehydratase small subunit: leuD.
(4) D-erythro-3-Methylmalate <=> 2-Oxobutanoate. 2-Oxobutanoate + CO2 + NADH + H+ <=> D-erythro-3-Methylmalate + NAD+ (R00994, EC 1.1.1.85). Catalysed by 3-isopropylmalate dehydrogenase: leuB (REMIM1_CH04210).

## Further reactions
Pyruvate => Parapyruvate. Parapyruvate <=> 2 Pyruvate (R00008, EC 4.1.3.17). Catalysed by 4-hydroxy-4-methyl-2-oxoglutarate aldolase: REMIM1_PF00163, REMIM1_PF00169, REMIM1_PF00925.
Pyruvate => (S)-2-Acetolactate. (S)-2-Acetolactate + CO2 <=> 2 Pyruvate (R00226, EC 2.2.1.6). Catalysed by acetolactate synthase I/II/III large subunit: REMIM1_PF00645, ilvI (REMIM1_CH02832), REMIM1_CH02929; acetolactate synthase I/III small subunit: ilvH (REMIM1_CH02831).
Itaconate <=> Itaconyl-CoA. ATP + Itaconate + CoA <=> ADP + Orthophosphate + Itaconyl-CoA (R02404, EC 6.2.1.5). Catalysed by succinyl-CoA synthetase alpha subunit: sucD (REMIM1_CH03982); succinyl-CoA synthetase beta subunit: sucC (REMIM1_CH03983).

The pathway described above: C5-Branched dibasic acid metabolism - Rhizobium etli bv. mimosae Mim1
KEGG pathway rel00660
Class: Metabolism > Carbohydrate metabolism
